Prephenate biosynthesis in Planomicrobium soli

Class: Metabolic intermediate biosynthesis. Proteins placed by automatic annotation (unreviewed entries).

Sub-pathway: prephenate from chorismate
Step 1 of 1: chorismate mutase (EC 5.4.99.5). Genes: B0H99_101220 (A0A2P8H6Y3)
  chorismate = prephenate [RHEA:13897]
